One subsystem of Path2Models BMID000000140701, a genome-scale metabolic model of Drosophila yakuba: 24 reactions and 18 genes.
The model assigns no subsystems; reactions are grouped by the KEGG pathway of their KEGG reaction, so a group may be only a fragment of its pathway. Arrows are two-way because the pipeline did not curate directions.

- 2-oxoglutarate + L-tyrosine zwitterion <-> 3-(4-hydroxyphenyl)pyruvate + L-glutamate in the intracellular. L-tyrosine:2-oxoglutarate aminotransferase (EC 2.6.1.1, 2.6.1.5, 2.6.1.57, 2.6.1.9), encoded by Tat or Got1 or Got2. KEGG R00734.
- CO(2) + homogentisate <-> 3-(4-hydroxyphenyl)pyruvate + dioxygen in the intracellular. 4-Hydroxyphenylpyruvate:oxygen oxidoreductase (hydroxylating,decarboxylating) (EC 1.13.11.27), encoded by LOC6539744. KEGG R02521.
- H(+) + H2O + dioxygen + L-tyrosine zwitterion <-> H(+) + NH4(+) + 3-(4-hydroxyphenyl)pyruvate + hydrogen peroxide in the intracellular. L-Tyrosine:oxygen oxidoreductase (deaminating) (EC 1.4.3.2), encoded by Got1 or Got2 or Tat. KEGG R00729.
- pyruvate + L-tyrosine zwitterion <-> 3-(4-hydroxyphenyl)pyruvate + L-alanine zwitterion in the intracellular. L-tyrosine:pyruvate aminotransferase (EC 2.6.1.58), encoded by Got1 or Got2 or Tat. KEGG R09254.
- H2O + dioxygen + L-Normetanephrine <-> NH4(+) + 3-methoxy-4-hydroxyphenylglycolaldehyde + hydrogen peroxide in the intracellular. L-Normetanephrine:oxygen oxidoreductase (deaminating) (copper-containing) (EC 1.4.3.4), encoded by shps. KEGG R04893.
- H(+) + H2O + dioxygen + Metanephrine <-> H(+) + 3-methoxy-4-hydroxyphenylglycolaldehyde + hydrogen peroxide + methylammonium in the intracellular. L-Metanephrine:oxygen oxidoreductase (deaminating) (flavin-containing) (EC 1.4.3.4), encoded by shps. KEGG R04894.
- H2O + R-adrenaline + dioxygen <-> 3,4-dihydroxymandelaldehyde + hydrogen peroxide + methylammonium in the intracellular. 4-[(1R)-1-Hydroxy-2-(methylamino)ethyl]-1,2-benzenediol:oxygen oxidoreductase(deaminating)(flavin-containing) (EC 1.4.3.4), encoded by shps. KEGG R02919.
- H(+) + H2O + dioxygen + noradrenaline <-> H(+) + NH4(+) + 3,4-dihydroxymandelaldehyde + hydrogen peroxide in the intracellular. 4-[(1R)-2-Amino-1-hydroxyethyl]-1,2-benzenediol:oxygen oxidoreductase(deaminating)(flavin-containing) (EC 1.4.3.4), encoded by shps. KEGG R02532.
- 3,4-dihydroxyphenylethyleneglycol + NAD(+) <-> H(+) + NADH(2-) + 3,4-dihydroxymandelaldehyde in the intracellular. 3,4-dihydroxyphenylethyleneglycol:NAD+ oxidoreductase (EC 1.1.1.1), encoded by LOC6528253 or Fdh. KEGG R04880.
- H2O + dopamine + dioxygen <-> 3,4-dihydroxyphenylacetaldehyde + NH4(+) + hydrogen peroxide in the intracellular. 4-(2-Aminoethyl)-1,2-benzenediol:oxygen oxidoreductase(deaminating)(flavin-containing) (EC 1.4.3.21, 1.4.3.4, 1.4.3.6, 1.4.9.2), encoded by shps. KEGG R04300.
- H2O + 3-methoxytyramine + dioxygen <-> NH4(+) + hydrogen peroxide + (4-hydroxy-3-methoxyphenyl)acetaldehyde in the intracellular. 3-Methoxytyramine:oxygen oxidoreductase (deaminating) (copper-containing) (EC 1.4.3.4), encoded by shps. KEGG R04890.
- H2O + dioxygen + tyramine <-> NH4(+) + hydrogen peroxide + (4-hydroxyphenyl)acetaldehyde in the intracellular. Tyramine:oxygen oxidoreductase(deaminating)(flavin-containing) (EC 1.4.3.21, 1.4.3.22, 1.4.3.4, 1.4.3.6, 1.4.9.2), encoded by shps. KEGG R02382.
- H(+) + H2O + L-dehydroascorbate + noradrenaline <-> ascorbate + dopamine + dioxygen in the intracellular. 3,4-dihydroxyphenetylamine,ascorbate:oxygen oxidoreductase (beta-hydroxylating) (EC 1.14.17.1), encoded by Tbh. KEGG R02535.
- H(+) + L-dopa zwitterion <-> CO(2) + dopamine in the intracellular. 3,4-Dihydroxy-L-phenylalanine carboxy-lyase (EC 4.1.1.25, 4.1.1.28), encoded by LOC6529675. KEGG R02080.
- H(+) + L-tyrosine zwitterion <-> CO(2) + tyramine in the intracellular. L-tyrosine carboxy-lyase (tyramine-forming) (EC 4.1.1.25, 4.1.1.28), encoded by LOC6529675. KEGG R00736.
- H(+) + 4-maleylacetoacetate <-> homogentisate + dioxygen in the intracellular. Homogentisate:oxygen 1,2-oxidoreductase (decyclizing) (EC 1.13.11.5), encoded by hgo. KEGG R02519.
- 2 H2O + 2 indole-5,6-quinone <-> 2 5,6-dihydroxyindole + dioxygen in the intracellular. 5,6-dihydroxyindole:oxygen oxidoreductase (EC 1.14.18.1), encoded by LOC6531759. KEGG R04884.
- L-dopa zwitterion + dioxygen + L-tyrosine zwitterion <-> L-dopaquinone zwitterion + H2O + L-dopa zwitterion in the intracellular. L-Tyrosine,L-dopa:oxygen oxidoreductase (EC 1.10.3.1, 1.14.18.1), encoded by LOC6531759. KEGG R02078.
- 5,6,7,8-tetrahydrobiopterin + dioxygen + L-tyrosine zwitterion <-> H2O + D-erythro-7,8-dihydrobiopterin + L-dopa zwitterion in the intracellular. L-Tyrosine,tetrahydrobiopterin:oxygen oxidoreductase (3-hydroxylating) (EC 1.14.16.2), encoded by ple or LOC6531759. KEGG R01815.
- dioxygen + 2 L-tyrosine zwitterion <-> 2 L-dopa zwitterion in the intracellular. 1,2-Benzenediol:oxygen oxidoreductase (EC 1.10.3.1, 1.14.18.1), encoded by LOC6531759 or ple. KEGG R00031, R00731.
- H2O + 3-fumarylpyruvate <-> H(+) + pyruvate + fumarate(2-) in the intracellular. 3-fumarylpyruvate fumarylhydrolase (EC 3.7.1.-, 3.7.1.20, 3.7.1.5), encoded by Dyak_GE11223 or LOC6535895. KEGG R01085.
- H2O + 4-fumarylacetoacetate(2-) <-> H(+) + acetoacetate + fumarate(2-) in the intracellular. 4-fumarylacetoacetate fumarylhydrolase (EC 3.7.1.2), encoded by Faa. KEGG R01364.
- 4-maleylacetoacetate <-> 4-fumarylacetoacetate(2-) in the intracellular. 4-Maleylacetoacetate cis-trans-isomerase (EC 5.2.1.2), encoded by GstZ2 or GstZ1. KEGG R03181.
- H(+) + S-adenosyl-L-homocysteine + Hordenine <-> S-adenosyl-L-methionine + N-methyltyraminium in the intracellular. R03943 (EC 2.1.1.-), encoded by HemK1. KEGG R03943.

Subsystem: Tyrosine metabolism